Murein Biosynthesis in Corynebacterium callunae DSM 20147
Subsystem of EMBL GEMs Corynebacterium callunae DSM 20147, a genome-scale metabolic model of Corynebacterium callunae DSM 20147. It holds 3 reactions and 4 genes.
The model file names no subsystems; reactions are grouped by the subsystem or pathway that their identifiers have in BiGG, VMH, KEGG or MetaCyc, so a group may be only a fragment of its pathway.

1. Murein polymerizing transglycosylase (MPTG)
   2 Undecaprenyl-diphospho-N-acetylmuramoyl-(N-acetylglucosamine)-L-ala-D-glu-meso-2,6-diaminopimeloyl-D-ala-D-ala [cytosol] => 2 H+ [cytosol] + 2 Undecaprenyl diphosphate [cytosol] + Two linked disacharide pentapeptide murein units (uncrosslinked, middle of chain) [periplasm]
   Genes: WP_015650153.1 or WP_015652350.1

2. Murein crosslinking transpeptidase 1A:(A2pm->D-ala) (periplasm) (MCTP1App)
   Two linked disacharide pentapeptide murein units (uncrosslinked, middle of chain) => D-Alanine + Two disacharide linked murein units, pentapeptide crosslinked tetrapeptide (A2pm->D-ala) (middle of chain)  (periplasm)
   Genes: WP_015649962.1 or WP_015650153.1

3. Murein D,D-carboxypeptidase (murein5px4p) (periplasm) (MDDCP1pp), EC 3.4.16.4
   H2O + Two disacharide linked murein units, pentapeptide crosslinked tetrapeptide (A2pm->D-ala) (middle of chain) => D-Alanine + Two disacharide linked murein units, tetrapeptide corsslinked tetrapeptide (A2pm->D-ala) (middle of chain)  (periplasm)
   Genes: WP_015652118.1

Genes: WP_015649962.1, WP_015650153.1, WP_015652118.1, WP_015652350.1